Glutathione metabolism in Caenibius tardaugens NBRC 16725

Class: Sulfur metabolism. Proteins placed by automatic annotation (unreviewed entries).

Member: glutathione gamma-glutamate hydrolase (EC 3.4.19.13); gamma-glutamyltransferase (EC 2.3.2.2). Genes: ggt (NT2_04_03130, U2YK54)
  glutathione + H2O = L-cysteinylglycine + L-glutamate [RHEA:28807]
  an N-terminal (5-L-glutamyl)-[peptide] + an alpha-amino acid = 5-L-glutamyl amino acid + an N-terminal L-alpha-aminoacyl-[peptide] [RHEA:23904]
  an S-substituted glutathione + H2O = an S-substituted L-cysteinylglycine + L-glutamate [RHEA:59468]
